MapMan bin: Cellular respiration > tricarboxylic acid cycle > mitochondrial NAD-dependent malate dehydrogenase
Species: Chenopodium quinoa
Database: MapMan bin assignment (MapMan store resource 546)
Identifier: 2.3.8
Parent bin: Cellular respiration > tricarboxylic acid cycle

Genes assigned to this bin (2):
- aur62019540-ra
- aur62036097-ra
